Organism: Filibacter tadaridae. Proteins placed by automatic annotation (unreviewed entries).

Sub-pathway: sn-glycerol 3-phosphate from glycerol
Step 1 of 1: glycerol kinase (EC 2.7.1.30). Genes: glpK (FILTAD_01833, A0A3P5XAC7)
  glycerol + ATP = sn-glycerol 3-phosphate + ADP + H(+) [RHEA:21644]

Sub-pathway: glycerone phosphate from sn-glycerol 3-phosphate (anaerobic route)
Step 1 of 1: glycerol-3-phosphate dehydrogenase (EC 1.1.5.3). Genes: glpD_1 (FILTAD_01836, A0A3P5WYC6), glpD_2 (FILTAD_02231, A0A3P5X5V6)
  a quinone + sn-glycerol 3-phosphate = dihydroxyacetone phosphate + a quinol [RHEA:18977]

Pathway: glycerol degradation via glycerol kinase pathway (polyol metabolism) in Filibacter tadaridae.
